A KEGG organism pathway
Organism: Pseudomonas palleroniana (Prokaryotes > Bacteria > other Gammaproteobacteria > Pseudomonas)
Projected from a reference pathway through KEGG orthologs, so not all of it need apply to this organism.

## Reaction sequence 1
1. L-Aspartate => Iminoaspartate. L-Aspartate + Oxygen <=> Iminoaspartate + Hydrogen peroxide (R00481, EC 1.4.3.16). Catalysed by L-aspartate oxidase: nadB (LDL65_18330).
2. Iminoaspartate => Quinolinate. Quinolinate + 2 H2O + Orthophosphate <=> Iminoaspartate + Glycerone phosphate (R04292, EC 2.5.1.72). Catalysed by quinolinate synthase: nadA (LDL65_05050).
3. Quinolinate => Nicotinate D-ribonucleotide. Nicotinate D-ribonucleotide + Diphosphate + CO2 <=> Quinolinate + 5-Phospho-alpha-D-ribose 1-diphosphate (R03348, EC 2.4.2.19). Catalysed by nicotinate-nucleotide pyrophosphorylase (carboxylating): nadC (LDL65_15305).
4. Nicotinate D-ribonucleotide <=> Deamino-NAD+. ATP + Nicotinate D-ribonucleotide <=> Diphosphate + Deamino-NAD+ (R03005, EC 2.7.7.18). Catalysed by nicotinate-nucleotide adenylyltransferase: nadD (LDL65_07555).
5. Deamino-NAD+ => NAD+. ATP + Deamino-NAD+ + Ammonia <=> AMP + Diphosphate + NAD+ (R00189, EC 6.3.1.5). Catalysed by NAD+ synthase: nadE (LDL65_13970), nadE (LDL65_22270).

## Further reactions
* Nicotinate => 6-Hydroxynicotinate. Nicotinate + H2O + 2 Ferricytochrome <=> 6-Hydroxynicotinate + 2 Ferrocytochrome + 2 H+ (R09473, EC 1.17.2.1). Catalysed by nicotinate dehydrogenase subunit A: LDL65_21520; nicotinate dehydrogenase subunit B: LDL65_21515.
* Succinate semialdehyde => Succinate. Succinate semialdehyde + NAD+ + H2O <=> Succinate + NADH + H+ (R00713, EC 1.2.1.16, 1.2.1.24). Catalysed by succinate-semialdehyde dehydrogenase / glutarate-semialdehyde dehydrogenase: LDL65_03165, gabD (LDL65_12165), LDL65_23610, LDL65_23780; succinate-semialdehyde dehydrogenase: LDL65_01400.
* Succinate semialdehyde => Succinate. Succinate semialdehyde + NADP+ + H2O <=> Succinate + NADPH + H+ (R00714, EC 1.2.1.16, 1.2.1.79). Catalysed by succinate-semialdehyde dehydrogenase / glutarate-semialdehyde dehydrogenase: LDL65_03165, gabD, LDL65_23610, LDL65_23780; succinate-semialdehyde dehydrogenase: LDL65_01400.
* Nicotinate D-ribonucleotide <=> Nicotinate. Nicotinate D-ribonucleotide + Diphosphate + ADP + Orthophosphate <=> Nicotinate + 5-Phospho-alpha-D-ribose 1-diphosphate + ATP + H2O + H+ (R01724, EC 6.3.4.21). Catalysed by nicotinate phosphoribosyltransferase: pncB (LDL65_13975), pncB (LDL65_22265).
* Nicotinate D-ribonucleotide => Nicotinate D-ribonucleoside. Nicotinate D-ribonucleotide + H2O <=> Nicotinate D-ribonucleoside + Orthophosphate (R03346, EC 3.1.3.5). Catalysed by 5'-nucleotidase: LDL65_19740; 5'/3'-nucleotidase: surE (LDL65_17610).
* Deamino-NAD+ => Nicotinate D-ribonucleotide. Deamino-NAD+ + H2O <=> AMP + Nicotinate D-ribonucleotide (R03004, EC 3.6.1.22, 3.6.1.9). Catalysed by NAD+ diphosphatase: nudC (LDL65_23565); nucleoside triphosphate diphosphatase: mazG (LDL65_02690).
* Nicotinamide => Nicotinate. Nicotinamide + H2O <=> Nicotinate + Ammonia (R01268, EC 3.5.1.19). Catalysed by nicotinamidase/pyrazinamidase: LDL65_22260.
* NAD+ => Nicotinamide D-ribonucleotide. NAD+ + H2O <=> AMP + Nicotinamide D-ribonucleotide (R00103, EC 3.6.1.22, 3.6.1.9). Catalysed by NAD+ diphosphatase: nudC; nucleoside triphosphate diphosphatase: mazG.
* Nicotinamide D-ribonucleotide <=> NAD+. ATP + Nicotinamide D-ribonucleotide <=> Diphosphate + NAD+ (R00137, EC 2.7.7.18). Catalysed by nicotinate-nucleotide adenylyltransferase: nadD.
* NAD+ => NADP+. ATP + NAD+ <=> ADP + NADP+ (R00104, EC 2.7.1.23). Catalysed by NAD+ kinase: LDL65_23075.
* NAD+ <=> NADP+. NADPH + NAD+ <=> NADP+ + NADH (R00112, EC 1.6.1.1). Catalysed by NAD(P) transhydrogenase: sthA (LDL65_19155).
* NAD+ <=> NADP+. NADPH + NAD+ + H+ <=> NADP+ + NADH + H+ (R13176, EC 7.1.1.1). Catalysed by proton-translocating NAD(P)+ transhydrogenase subunit alpha: LDL65_11690, LDL65_11695; proton-translocating NAD(P)+ transhydrogenase subunit beta: LDL65_11685.
* Nicotinamide D-ribonucleotide => Nicotinate D-ribonucleotide. Nicotinamide D-ribonucleotide + H2O <=> Nicotinate D-ribonucleotide + Ammonia (R02322, EC 3.5.1.42). Catalysed by nicotinamide-nucleotide amidase: LDL65_17135.
* Nicotinamide D-ribonucleotide => Nicotinamide-beta-riboside. Nicotinamide D-ribonucleotide + H2O <=> Nicotinamide-beta-riboside + Orthophosphate (R02323, EC 3.1.3.5). Catalysed by 5'-nucleotidase: LDL65_19740; 5'/3'-nucleotidase: surE.

Name of this pathway: Nicotinate and nicotinamide metabolism - Pseudomonas palleroniana
KEGG pathway ppae00760
Class: Metabolism > Metabolism of cofactors and vitamins

## Modules complete in this genome
* NAD biosynthesis, aspartate => quinolinate => NAD (M00115)
